A KEGG organism pathway
Organism: Thiorhodovibrio winogradskyi (Prokaryotes > Bacteria > other Gammaproteobacteria > Thiorhodovibrio)
Derived from the reference map by orthology, which does not show that the pathway is active here.

## Reaction sequence 1 (genes listed for only part of it)
Step 1: 5-Phospho-alpha-D-ribose 1-diphosphate <=> 1-(5-Phospho-D-ribosyl)-ATP. 1-(5-Phospho-D-ribosyl)-ATP + Diphosphate <=> ATP + 5-Phospho-alpha-D-ribose 1-diphosphate (R01071, EC 2.4.2.17). Catalysed by ATP phosphoribosyltransferase: hisG (Thiowin_00304); ATP phosphoribosyltransferase regulatory subunit: hisZ (Thiowin_00403).
Step 2: 1-(5-Phospho-D-ribosyl)-ATP => Phosphoribosyl-AMP. 1-(5-Phospho-D-ribosyl)-ATP + H2O <=> Phosphoribosyl-AMP + Diphosphate (R04035, EC 3.6.1.31). Catalysed by phosphoribosyl-ATP pyrophosphohydrolase: hisE (Thiowin_00750).
Step 3: Phosphoribosyl-AMP => 5-(5-Phospho-D-ribosylaminoformimino)-1-(5-phosphoribosyl)-imidazole-4-carboxamide. Phosphoribosyl-AMP + H2O <=> 5-(5-Phospho-D-ribosylaminoformimino)-1-(5-phosphoribosyl)-imidazole-4-carboxamide (R04037, EC 3.5.4.19). Catalysed by phosphoribosyl-AMP cyclohydrolase: Thiowin_02861.
Step 4: 5-(5-Phospho-D-ribosylaminoformimino)-1-(5-phosphoribosyl)-imidazole-4-carboxamide <=> N-(5'-Phospho-D-1'-ribulosylformimino)-5-amino-1-(5''-phospho-D-ribosyl)-4-imidazolecarboxamide (R04640, EC 5.3.1.16). Catalysed by phosphoribosylformimino-5-aminoimidazole carboxamide ribotide isomerase: hisA (Thiowin_00751).
Step 5: N-(5'-Phospho-D-1'-ribulosylformimino)-5-amino-1-(5''-phospho-D-ribosyl)-4-imidazolecarboxamide => D-erythro-1-(Imidazol-4-yl)glycerol 3-phosphate. Reaction R04558. No gene is listed for this step.
Step 6: D-erythro-1-(Imidazol-4-yl)glycerol 3-phosphate => 3-(Imidazol-4-yl)-2-oxopropyl phosphate. D-erythro-1-(Imidazol-4-yl)glycerol 3-phosphate <=> 3-(Imidazol-4-yl)-2-oxopropyl phosphate + H2O (R03457, EC 4.2.1.19). Catalysed by imidazoleglycerol-phosphate dehydratase: hisB (Thiowin_03967).
Step 7: 3-(Imidazol-4-yl)-2-oxopropyl phosphate <=> L-Histidinol phosphate. L-Histidinol phosphate + 2-Oxoglutarate <=> 3-(Imidazol-4-yl)-2-oxopropyl phosphate + L-Glutamate (R03243, EC 2.6.1.9). Catalysed by histidinol-phosphate aminotransferase: hisC2_1 (Thiowin_00302), hisC2_2 (Thiowin_02388).
Step 8: L-Histidinol phosphate => L-Histidinol. Reaction R03013. No gene is listed for this step.
Step 9: L-Histidinol => L-Histidinal. L-Histidinol + NAD+ <=> L-Histidinal + NADH + H+ (R03012, EC 1.1.1.23). Catalysed by histidinol dehydrogenase: hisD (Thiowin_00303).
Step 10: L-Histidinal => L-Histidine. L-Histidinal + H2O + NAD+ <=> L-Histidine + NADH + H+ (R01163, EC 1.1.1.23). Catalysed by histidinol dehydrogenase: hisD.

## Further reactions
L-Histidine => Hercynine. L-Histidine + 3 S-Adenosyl-L-methionine + H+ <=> Hercynine + 3 S-Adenosyl-L-homocysteine (R01169, EC 2.1.1.44). Catalysed by L-histidine Nalpha-methyltransferase: egtD (Thiowin_01822).

This pathway is Histidine metabolism - Thiorhodovibrio winogradskyi.
KEGG pathway twg00340
Class: Metabolism > Amino acid metabolism
